A KEGG organism pathway
Organism: Cervus canadensis (wapiti) (Eukaryotes > Animals > Mammals > Artiodactyla)
The steps and any description are KEGG's general ones. This genome's genes are matched to them by orthology.

[Interactions and regulation (reference wiring, genes placed by orthology)]
GRM7 activates GNAI2 group (GNAI2, GNAI3, GNAI1, GNAO1, GNB1, GNB2, GNB3, GNB4, GNB5, GNG2, GNG3, GNG4, GNG5, GNG7, GNG8, GNG10, GNG11, GNG13, GNGT2, 122452408 [GNG5], 122453895 [GNG5]).
GNAI2 group activates KCNJ3.
GNAI2 group inhibits ADCY1 group (ADCY1, ADCY2, ADCY3, ADCY4, ADCY5, ADCY6, ADCY7, ADCY8, ADCY9) and CACNA1A.
ADCY1 group activates 3',5'-Cyclic AMP.
3',5'-Cyclic AMP activates PRKACB/PRKACA.
KCNJ3 inhibits CACNA1A.
LZTS3 binds SHANK1/SHANK3/SHANK2.
SHANK1/SHANK3/SHANK2 binds HOMER3/HOMER1/HOMER2.
HOMER3/HOMER1/HOMER2 binds HOMER3/HOMER1/HOMER2.
HOMER3/HOMER1/HOMER2 binds GRM1/GRM5.
GRM1/GRM5 activates GRIN1 group (GRIN1, GRIN2A, GRIN2B, GRIN2C, GRIN2D, GRIN3A), TRPC1, GNAQ and 122448612 [GNAS]/122448614 [GNAS]/122454307 [GNAS].
GRM1/GRM5 binds HOMER3/HOMER1/HOMER2.
GRM1/GRM5 binds NCDN.
GRIN1 group binds DLG4.
DLG4 binds DLGAP1.
DLGAP1 binds SHANK1/SHANK3/SHANK2.
122448612 [GNAS]/122448614 [GNAS]/122454307 [GNAS] activates ADCY1 group.
ADCY1 group activates L-Glutamine.
L-Glutamine activates PRKACB/PRKACA.
GNAQ activates PLCB3 group (PLCB3, PLCB2, PLCB1, PLCB4).
PLCB3 group activates D-myo-Inositol 1,4,5-trisphosphate and Diacylglycerol.
Diacylglycerol activates PRKCA/PRKCB/PRKCG.
PRKCA/PRKCB/PRKCG activates PLA2G4B group (PLA2G4B, PLA2G4E, PLA2G4D, PLA2G4F, PLA2G4A), PLD1/PLD2 and MAPK3/MAPK1/122447261 [ERK].
D-myo-Inositol 1,4,5-trisphosphate activates ITPR1/ITPR2/ITPR3.
HOMER3/HOMER1/HOMER2 binds ITPR1/ITPR2/ITPR3.
PPP3CA group (PPP3CA, PPP3CC, PPP3CB, PPP3R2, PPP3R1) activates GRM1/GRM5.
L-Glutamate activates GRM5, GRM3, GRM4/GRM8, GRM2/GRM3, GRIK1 group (GRIK1, GRIK2, GRIK3, GRIK4, GRIK5), GRIA1 group (GRIA1, GRIA2, GRIA3, GRIA4), GRIN1 group, GRM1/GRM5, GRM4/GRM6 and GRM7/GRM8.
GRM2/GRM3 activates GNAI2 group and GRK3/GRK2.
GRM4/GRM8 activates GNAI2 group.
GRM2/GRM3 activates GNAI3 group (GNAI2, GNAI3, GNAI1, GNAO1).
GNAI3 group inhibits ADCY1 group.
GRM7/GRM8 activates GNAI3 group.
GRM4/GRM6 activates GNAI3 group.
Calcium cation activates PRKCA/PRKCB/PRKCG.

[Genes]
GNAO1 (122420097): guanine nucleotide-binding protein G(o) subunit alpha isoform X1 [K04534]
GRIK5 (122420163): glutamate receptor ionotropic, kainate 5 isoform X1 [K05205]
PRKCG (122420171): protein kinase C gamma type [K19663; EC 2.7.11.13]
SLC17A7 (122420747): vesicular glutamate transporter 1 [K12302]
SHANK1 (122420803): SH3 and multiple ankyrin repeat domains protein 1 isoform X1 [K15009]
ADCY7 (122421548): adenylate cyclase type 7 [K08047; EC 4.6.1.1]
GRIN2D (122421596): glutamate receptor ionotropic, NMDA 2D [K05212]
GNG8 (122421672): guanine nucleotide-binding protein G(I)/G(S)/G(O) subunit gamma-8 isoform X1 [K04544]
GRK3 (122421867): beta-adrenergic receptor kinase 2 isoform X1 [K00910; EC 2.7.11.15]
PPP3CA (122422203): serine/threonine-protein phosphatase 2B catalytic subunit alpha isoform isoform X1 [K04348; EC 3.1.3.16]
GRIK2 (122422647): glutamate receptor ionotropic, kainate 2 isoform X1 [K05202]
SLC17A8 (122423610): vesicular glutamate transporter 3 isoform X1 [K12302]
ITPR2 (122423671): inositol 1,4,5-trisphosphate receptor type 2 isoform X1 [K04959]
GRIN2B (122423939): glutamate receptor ionotropic, NMDA 2B [K05210]
GNB3 (122423970): guanine nucleotide-binding protein G(I)/G(S)/G(T) subunit beta-3 isoform X1 [K07825]
SHANK3 (122423994): SH3 and multiple ankyrin repeat domains protein 3 isoform X1 [K15009]
CACNA1C (122424089): voltage-dependent L-type calcium channel subunit alpha-1C isoform X1 [K04850]
ITPR1 (122424343): inositol 1,4,5-trisphosphate receptor type 1 isoform X1 [K04958]
GNAI2 (122424468): guanine nucleotide-binding protein G(I) subunit alpha-2 [K04630]
CACNA1D (122424654): voltage-dependent L-type calcium channel subunit alpha-1D isoform X1 [K04851]
PRKCA (122424748): protein kinase C alpha type isoform X1 [K02677; EC 2.7.11.13]
SLC38A3 (122424792): sodium-coupled neutral amino acid transporter 3 isoform X1 [K13576]
GRM7 (122424912): metabotropic glutamate receptor 7 [K04609]
GRM2 (122425110): metabotropic glutamate receptor 2 [K04605]
DLGAP1 (122425343): disks large-associated protein 1 isoform X1 [K15008]
GLS (122426278): glutaminase kidney isoform, mitochondrial isoform X1 [K01425; EC 3.5.1.2]
SLC38A1 (122427094): sodium-coupled neutral amino acid transporter 1 [K14990]
SLC38A2 (122427146): sodium-coupled neutral amino acid transporter 2 isoform X1 [K14207]
ADCY6 (122427399): adenylate cyclase type 6 isoform X1 [K08046; EC 4.6.1.1]
GLS2 (122427523): glutaminase liver isoform, mitochondrial isoform X1 [K01425; EC 3.5.1.2]
GRIK1 (122428892): glutamate receptor ionotropic, kainate 1 isoform X1 [K05201]
GRM4 (122429883): metabotropic glutamate receptor 4 isoform X1 [K04607]
ITPR3 (122430147): inositol 1,4,5-trisphosphate receptor type 3 [K04960]
GRK2 (122430520): beta-adrenergic receptor kinase 1 isoform X1 [K00910; EC 2.7.11.15]
GNG3 (122430600): guanine nucleotide-binding protein G(I)/G(S)/G(O) subunit gamma-3 [K04540]
PLCB3 (122430651): 1-phosphatidylinositol 4,5-bisphosphate phosphodiesterase beta-3 isoform X1 [K05858; EC 3.1.4.11]
GRM5 (122430926): metabotropic glutamate receptor 5 isoform X1 [K04604]
SLC17A6 (122430958): vesicular glutamate transporter 2 [K12302]
SHANK2 (122431044): SH3 and multiple ankyrin repeat domains protein 2 isoform X1 [K15009]
PPP3CC (122431708): serine/threonine-protein phosphatase 2B catalytic subunit gamma isoform isoform X1 [K04348; EC 3.1.3.16]
GNG10 (122431738): guanine nucleotide-binding protein G(I)/G(S)/G(O) subunit gamma-10 isoform X1 [K04545]
GRIN3A (122431958): glutamate receptor ionotropic, NMDA 3A [K05213]
PPP3R2 (122431959): calcineurin subunit B type 2 [K06268]
ADCY9 (122432769): adenylate cyclase type 9 isoform X1 [K08049; EC 4.6.1.1]
GNG13 (122432790): guanine nucleotide-binding protein G(I)/G(S)/G(O) subunit gamma-13 isoform X1 [K04547]
GNB2 (122432849): guanine nucleotide-binding protein G(I)/G(S)/G(T) subunit beta-2 [K04537]
MAPK3 (122433033): mitogen-activated protein kinase 3 [K04371; EC 2.7.11.24]
PRKCB (122433081): protein kinase C beta type isoform X1 [K19662; EC 2.7.11.13]
GRIN2A (122433444): glutamate receptor ionotropic, NMDA 2A [K05209]
122434077: glutamine synthetase-like [K01915; EC 6.3.1.2]
GRM1 (122434178): metabotropic glutamate receptor 1 isoform X1 [K04603]
GRIA3 (122434322): glutamate receptor 3 [K05199]
GRIN2C (122435222): glutamate receptor ionotropic, NMDA 2C isoform X1 [K05211]
GNAI3 (122436579): guanine nucleotide-binding protein G(I) subunit alpha-3 [K04630]
GNG5 (122436768): guanine nucleotide-binding protein G(I)/G(S)/G(O) subunit gamma-5 [K04542]
PRKACB (122436774): cAMP-dependent protein kinase catalytic subunit beta isoform X1 [K04345; EC 2.7.11.11]
SLC1A7 (122436960): excitatory amino acid transporter 5 isoform X1 [K05618]
GRIK3 (122437213): glutamate receptor ionotropic, kainate 3 isoform X1 [K05203]
NCDN (122437240): neurochondrin isoform X1 [K27819]
GNG11 (122438100): guanine nucleotide-binding protein G(I)/G(S)/G(O) subunit gamma-11 [K04546]
GRM3 (122438237): metabotropic glutamate receptor 3 [K04606]
GNAI1 (122438257): guanine nucleotide-binding protein G(I) subunit alpha-1 [K04630]
ADCY1 (122438514): adenylate cyclase type 1 [K08041; EC 4.6.1.1]
GRM8 (122438597): metabotropic glutamate receptor 8 isoform X1 [K04610]
SLC1A6 (122439349): excitatory amino acid transporter 4 [K05617]
GRIA1 (122439666): glutamate receptor 1 isoform X1 [K05197]
GNG7 (122440215): guanine nucleotide-binding protein G(I)/G(S)/G(O) subunit gamma-7 [K04543]
CACNA1A (122440510): voltage-dependent P/Q-type calcium channel subunit alpha-1A isoform X1 [K04344]
PRKACA (122440547): cAMP-dependent protein kinase catalytic subunit alpha [K04345; EC 2.7.11.11]
HOMER3 (122440775): homer protein homolog 3 [K15010]
GRM6 (122440962): metabotropic glutamate receptor 6 [K04608]
PPP3R1 (122441856): calcineurin subunit B type 1 [K06268]
ADCY3 (122441999): adenylate cyclase type 3 [K08043; EC 4.6.1.1]
GRIN1 (122442399): glutamate receptor ionotropic, NMDA 1 isoform X1 [K05208]
HOMER1 (122443010): homer protein homolog 1 [K15010]
GNGT2 (122443021): guanine nucleotide-binding protein G(I)/G(S)/G(O) subunit gamma-T2 [K04549]
ADCY4 (122443147): adenylate cyclase type 4 [K08044; EC 4.6.1.1]
PLCB2 (122443383): 1-phosphatidylinositol 4,5-bisphosphate phosphodiesterase beta-2 isoform X1 [K05858; EC 3.1.4.11]
PLA2G4B (122443430): cytosolic phospholipase A2 beta isoform X1 [K16342; EC 3.1.1.4]
PLA2G4E (122443435): cytosolic phospholipase A2 epsilon isoform X1 [K16342; EC 3.1.1.4]
GNG2 (122443483): guanine nucleotide-binding protein G(I)/G(S)/G(O) subunit gamma-2 [K07826]
GNB5 (122443592): guanine nucleotide-binding protein subunit beta-5 [K04539]
PLA2G4D (122444120): cytosolic phospholipase A2 delta isoform X1 [K16342; EC 3.1.1.4]
PLA2G4F (122444121): cytosolic phospholipase A2 zeta isoform X1 [K16342; EC 3.1.1.4]
ADCY5 (122444643): adenylate cyclase type 5 [K08045; EC 4.6.1.1]
GNB4 (122444905): guanine nucleotide-binding protein subunit beta-4 [K04538]
PLD1 (122444937): phospholipase D1 isoform X1 [K01115; EC 3.1.4.4]
TRPC1 (122445240): short transient receptor potential channel 1 isoform X1 [K04964]
DLG4 (122446171): disks large homolog 4 isoform X1 [K11828]
PPP3CB (122446399): serine/threonine-protein phosphatase 2B catalytic subunit beta isoform isoform X1 [K04348; EC 3.1.3.16]
PLD2 (122446442): phospholipase D2 isoform X1 [K01115; EC 3.1.4.4]
GNG4 (122446614): guanine nucleotide-binding protein G(I)/G(S)/G(O) subunit gamma-4 [K04541]
122447261: mitogen-activated protein kinase 1-like [K04371; EC 2.7.11.24]
LZTS3 (122448020): leucine zipper putative tumor suppressor 3 isoform X1 [K26472]
PLCB1 (122448380): 1-phosphatidylinositol 4,5-bisphosphate phosphodiesterase beta-1 isoform X1 [K05858; EC 3.1.4.11]
PLCB4 (122448381): 1-phosphatidylinositol 4,5-bisphosphate phosphodiesterase beta-4 isoform X1 [K05858; EC 3.1.4.11]
122448612: guanine nucleotide-binding protein G(s) subunit alpha isoforms short isoform X1 [K04632]
122448614: neuroendocrine secretory protein 55 [K04632]
GRIA4 (122449928): glutamate receptor 4 isoform X1 [K05200]
SLC1A2 (122450073): excitatory amino acid transporter 2 isoform X1 [K05613]
GRIK4 (122450259): glutamate receptor ionotropic, kainate 4 isoform X1 [K05204]
ADCY8 (122451315): adenylate cyclase type 8 isoform X1 [K08048; EC 4.6.1.1]
GNB1 (122451650): guanine nucleotide-binding protein G(I)/G(S)/G(T) subunit beta-1 [K04536]
PLA2G4A (122452049): cytosolic phospholipase A2 isoform X1 [K16342; EC 3.1.1.4]
GLUL (122452055): glutamine synthetase [K01915; EC 6.3.1.2]
122452408: guanine nucleotide-binding protein G(I)/G(S)/G(O) subunit gamma-5-like [K04542]
GNAQ (122453031): guanine nucleotide-binding protein G(q) subunit alpha [K04634]
SLC1A1 (122453245): excitatory amino acid transporter 3 [K05612]
GRIA2 (122453582): glutamate receptor 2 isoform X1 [K05198]
KCNJ3 (122453702): G protein-activated inward rectifier potassium channel 1 isoform X1 [K04997]
122453895: guanine nucleotide-binding protein G(I)/G(S)/G(O) subunit gamma-5-like [K04542]
ADCY2 (122454210): adenylate cyclase type 2 isoform X1 [K08042; EC 4.6.1.1]
SLC1A3 (122454213): excitatory amino acid transporter 1 isoform X1 [K05614]
122454307: uncharacterized protein LOC122454307 [K04632]
HOMER2 (122454793): homer protein homolog 2 isoform X1 [K15010]
MAPK1 (122455309): mitogen-activated protein kinase 1 [K04371; EC 2.7.11.24]

[Compounds on the reference map, across all species]
L-Glutamate; L-Glutamine; Calcium cation; Diacylglycerol; Potassium cation; 3',5'-Cyclic AMP; D-myo-Inositol 1,4,5-trisphosphate; Sodium cation

Name of this pathway: Glutamatergic synapse - Cervus canadensis (wapiti)
KEGG pathway ccad04724
Class: Organismal Systems > Nervous system

Glutamate is the major excitatory neurotransmitter in the mammalian central nervous system(CNS). Glutamate is packaged into synaptic vesicles in the presynaptic terminal. Once released into the synaptic cleft, glutamate acts on postsynaptic ionotropic glutamate receptors (iGluRs) to mediate fast excitatory synaptic transmission. Glutamate can also act on metabotropic glutamate receptors (mGluRs) and exert a variety of modulatory effects through their coupling to G proteins and the subsequent recruitment of second messenger systems. Presynaptically localized Group II and Group III mGluRs are thought to represent the classical inhibitory autoreceptor mechanism that suppresses excess glutamate release. After its action on these receptors, glutamate can be removed from the synaptic cleft by EAATs located either on the presynaptic terminal, neighboring glial cells, or the postsynaptic neuron. In glia, glutamate is converted to glutamine, which is then transported back to the presynaptic terminal and converted back to glutamate.

[Related pathways]
Citrate cycle (TCA cycle); Calcium signaling pathway; Long-term potentiation; Synaptic vesicle cycle; Long-term depression
